# Lysine degradation - Candidatus Riesia pediculicola
KEGG pathway rip00310
Organism: Candidatus Riesia pediculicola (Prokaryotes > Bacteria > Enterobacteria > Riesia)
Projected from a reference pathway through KEGG orthologs, so not all of it need apply to this organism.
Only part of this genome's gene assignments is listed here.
Class: Metabolism > Amino acid metabolism

Reactions
[Dihydrolipoyllysine-residue succinyltransferase] S-glutaryldihydrolipoyllysine => Glutaryl-CoA. Glutaryl-CoA + Enzyme N6-(dihydrolipoyl)lysine <=> CoA + [Dihydrolipoyllysine-residue succinyltransferase] S-glutaryldihydrolipoyllysine (R02571, EC 2.3.1.61). Catalysed by 2-oxoglutarate dehydrogenase E2 component (dihydrolipoamide succinyltransferase): sucB (RIEPE_0233).
Enzyme N6-(dihydrolipoyl)lysine => Enzyme N6-(lipoyl)lysine. Enzyme N6-(dihydrolipoyl)lysine + NAD+ <=> Enzyme N6-(lipoyl)lysine + NADH + H+ (R07618, EC 1.8.1.4). Catalysed by dihydrolipoyl dehydrogenase: lpdA (RIEPE_0116).
